EMBL GEMs Pajaroellobacter abortibovis BTF92 0548A 99 0131: Tyrosine, Tryptophan, and Phenylalanine Metabolism
Organism: Pajaroellobacter abortibovis BTF92 0548A 99 0131
12 reactions and 7 genes.
The model file names no subsystems; reactions are grouped by the subsystem or pathway that their identifiers have in BiGG, VMH, KEGG or MetaCyc, so a group may be only a fragment of its pathway.

reaction | equation | compartment | EC | gene rule | PMID
DDPA: 3-deoxy-D-arabino-heptulosonate 7-phosphate synthetase | D-Erythrose 4-phosphate + H2O + Phosphoenolpyruvate → 2-Dehydro-3-deoxy-D-arabino-heptonate 7-phosphate + Phosphate | cytosol | 2.5.1.54 | WP_075277432.1 | -
DHQS: 3-dehydroquinate synthase | 2-Dehydro-3-deoxy-D-arabino-heptonate 7-phosphate → 3-Dehydroquinate + Phosphate | cytosol | 4.2.3.4 | WP_083604065.1 | -
DHQTi: 3-dehydroquinate dehydratase, irreversible | 3-Dehydroquinate → 3-Dehydroshikimate + H2O | cytosol | 4.2.1.10 | WP_075276443.1 | -
INDPYRD: Indole 3 pyruvate decarboxylase | H+ + Indolepyruvate ⇌ CO2 + Indole 3 acetaldehyde | cytosol | 4.1.1.74 | - | -
PHETA1: Phenylalanine transaminase | 2-Oxoglutarate + L-Phenylalanine ⇌ L-Glutamate + Phenylpyruvate | cytosol | 2.6.1.9 | WP_075276309.1 or WP_075277170.1 | -
TYRTA: Tyrosine transaminase | 2-Oxoglutarate + L-Tyrosine ⇌ 3-(4-Hydroxyphenyl)pyruvate + L-Glutamate | cytosol | 2.6.1.1, 2.6.1.5, 2.6.1.57 | WP_075276309.1 | -
SHKK: Shikimate kinase | ATP + Shikimate → ADP + H+ + Shikimate 5-phosphate | cytosol | 2.7.1.71 | - | -
PSCVT: 3-phosphoshikimate 1-carboxyvinyltransferase | Phosphoenolpyruvate + Shikimate 5-phosphate ⇌ 5-O-(1-Carboxyvinyl)-3-phosphoshikimate + Phosphate | cytosol | 2.5.1.19 | WP_075276782.1 | -
CHORS: Chorismate synthase | 5-O-(1-Carboxyvinyl)-3-phosphoshikimate → Chorismate + Phosphate | cytosol | 4.2.3.5 | WP_075275876.1 | -
CHORM: Chorismate mutase | Chorismate → Prephenate | cytosol | 5.4.99.5 | - | -
PPND: Prephenate dehydrogenase | NAD+ + Prephenate → 3-(4-Hydroxyphenyl)pyruvate + CO2 + NADH | cytosol | 1.3.1.12 | WP_075276782.1 | -
PPNDH: Prephenate dehydratase | H+ + Prephenate → CO2 + H2O + Phenylpyruvate | cytosol | 4.2.1.91 | - | -

Genes: WP_075275876.1, WP_075277432.1, WP_083604065.1, WP_075276443.1, WP_075276309.1, WP_075277170.1, WP_075276782.1